L-methionine biosynthesis via salvage pathway in Marinobacter lutaoensis

Class: Amino-acid biosynthesis. Proteins placed by automatic annotation (unreviewed entries).

Sub-pathway: L-methionine from S-methyl-5-thio-alpha-D-ribose 1-phosphate
Step 1 of 6: S-methyl-5-thioribose-1-phosphate isomerase (EC 5.3.1.23). Genes: mtnA (BTO32_17355, A0A1V2DND0)
  5-(methylsulfanyl)-alpha-D-ribose 1-phosphate = 5-(methylsulfanyl)-D-ribulose 1-phosphate [RHEA:19989]
  5-deoxy-alpha-D-ribose 1-phosphate = 5-deoxy-D-ribulose 1-phosphate [RHEA:61296]
Step 2 of 6: methylthioribulose 1-phosphate dehydratase (EC 4.2.1.109). Genes: mtnB (BTO32_15935, A0A1V2DP78)
  5-(methylsulfanyl)-D-ribulose 1-phosphate = 5-methylsulfanyl-2,3-dioxopentyl phosphate + H2O [RHEA:15549]
Step 3 of 6: acireductone synthase (EC 3.1.3.77). Genes: mtnC (BTO32_15925, A0A1V2DPA0)
  5-methylsulfanyl-2,3-dioxopentyl phosphate + H2O = 1,2-dihydroxy-5-(methylsulfanyl)pent-1-en-3-one + phosphate [RHEA:21700]
Step 5 of 6: acireductone dioxygenase (Fe(2+)-requiring) (EC 1.13.11.54); acireductone dioxygenase (Ni(2+)-requiring) (EC 1.13.11.53). Genes: mtnD (BTO32_15930, A0A1V2DPW6)
  1,2-dihydroxy-5-(methylsulfanyl)pent-1-en-3-one + O2 = 4-methylsulfanyl-2-oxobutanoate + formate + 2 H(+) [RHEA:24504]
  1,2-dihydroxy-5-(methylsulfanyl)pent-1-en-3-one + O2 = 3-(methylsulfanyl)propanoate + CO + formate + 2 H(+) [RHEA:14161]
